Glycine cleavage in Methanohalobium evestigatum Z-7303

Genome GCF_000196655.1 (Euryarchaeota); 1 of 5 orthologous groups present.

- Lpd, Dihydrolipoyl dehydrogenase (COG1249; EC 1.8.1.4): METEV_RS00685 (WP_013193632.1, 483 aa), METEV_RS03715 (WP_013194224.1, 444 aa)
  N(6)-[(R)-dihydrolipoyl]-L-lysyl-[protein] + NAD(+) = N(6)-[(R)-lipoyl]-L-lysyl-[protein] + NADH + H(+)
Not found in this genome: GcvP1 (COG0403), GcvP2 (COG1003), GcvT (COG0404), GcvH (COG0509)
